Pathway: Glycerophospholipid metabolism - Tenacibaculum polynesiense
KEGG pathway tpoy00564
Organism: Tenacibaculum polynesiense (Prokaryotes > Bacteria > Bacteroidota > Tenacibaculum)
Derived from the reference map by orthology, which does not show that the pathway is active here.
Only part of this genome's gene assignments is listed here.
Class: Metabolism > Lipid metabolism

## Reactions
- 1-Acyl-sn-glycerol 3-phosphate => Phosphatidate. Phosphatidate + CoA <=> 1-Acyl-sn-glycerol 3-phosphate + Acyl-CoA (R02241, EC 2.3.1.51). Catalysed by 1-acyl-sn-glycerol-3-phosphate acyltransferase: T19A14A_3587.
- sn-Glycerol 3-phosphate <=> Glycerone phosphate. sn-Glycerol 3-phosphate + FAD <=> Glycerone phosphate + FADH2 (R00848, EC 1.1.5.3). Catalysed by glycerol-3-phosphate dehydrogenase: glpD (T19A14A_0111).
- sn-Glycerol 3-phosphate => CDP-glycerol. CTP + sn-Glycerol 3-phosphate <=> Diphosphate + CDP-glycerol (R00856, EC 2.7.7.39). Catalysed by glycerol-3-phosphate cytidylyltransferase: T19A14A_3244.
